L-proline biosynthesis in Hydrogenimonas thermophila

Class: Amino-acid biosynthesis. Proteins placed by automatic annotation (unreviewed entries).

Sub-pathway: L-glutamate 5-semialdehyde from L-glutamate
Step 1 of 2: glutamate 5-kinase (EC 2.7.2.11). Genes: proB (SAMN05216234_11935, A0A1I5QC44)
  L-glutamate + ATP = L-glutamyl 5-phosphate + ADP [RHEA:14877]
Step 2 of 2: glutamate-5-semialdehyde dehydrogenase (EC 1.2.1.41). Genes: proA (SAMN05216234_11246, A0A1I5NVY7)
  L-glutamate 5-semialdehyde + phosphate + NADP(+) = L-glutamyl 5-phosphate + NADPH + H(+) [RHEA:19541]

Sub-pathway: L-proline from L-glutamate 5-semialdehyde
Step 1 of 1: pyrroline-5-carboxylate reductase (EC 1.5.1.2). Genes: proC (SAMN05216234_10569, A0A1I5MB56)
  L-proline + NAD(+) = (S)-1-pyrroline-5-carboxylate + NADH + 2 H(+) [RHEA:14105]
  L-proline + NADP(+) = (S)-1-pyrroline-5-carboxylate + NADPH + 2 H(+) [RHEA:14109]
